L-lysine degradation via saccharopine pathway in Evansella cellulosilytica DSM 2522

Class: Amino-acid degradation. Proteins placed by automatic annotation (unreviewed entries).

Sub-pathway: glutaryl-CoA from L-lysine
Step 6 of 6: dihydrolipoyllysine-residue succinyltransferase (EC 2.3.1.61). Genes: Bcell_1959 (E6U0A5)
  N(6)-[(R)-dihydrolipoyl]-L-lysyl-[protein] + succinyl-CoA = N(6)-[(R)-S(8)-succinyldihydrolipoyl]-L-lysyl-[protein] + CoA [RHEA:15213]
